Spermidine biosynthesis in Pleionea mediterranea

Class: Amine and polyamine biosynthesis. Proteins placed by automatic annotation (unreviewed entries).

Sub-pathway: spermidine from putrescine
Step 1 of 1: spermidine synthase (EC 2.5.1.16). Genes: speE (C8D97_11911, A0A316F8F8), speE (C8D97_103136, A0A316FXK3)
  S-adenosyl 3-(methylsulfanyl)propylamine + putrescine = S-methyl-5'-thioadenosine + spermidine + H(+) [RHEA:12721]
